glutathione-glutaredoxin redox reactions

Organism: Synechococcus elongatus PCC 7942
Source: SynelCyc 26.5
This pathway was predicted computationally in this organism.

Identifier: GLUT-REDOX-PWY
Pathway class: Reductant Biosynthesis
Evidence: computational

Reaction steps:
1. 2 glutathione + an oxidized glutaredoxin => glutathione disulfide + a reduced glutaredoxin (EC 1.8.4; PRODISULFREDUCT-A-RXN; spontaneous)
   follows step 2
2. glutathione disulfide + NADPH + H+ => 2 glutathione + NADP+ (EC 1.8.1.7; GLUTATHIONE-REDUCT-NADPH-RXN)
   enzyme: Glutathione reductase, encoded by gor (SYNPCC7942_0842)

Genes (1): gor
